Organism: Camelina sativa

Inferred computationally, by protein orthology, from the curated rice pathway; names of forms and residue numbers follow that pathway's proteins.

Steps (the source gives no order; links and order are inferred where one step's product is used by another):

Step 1: JAZ/MYC binds NINJA
JAZ/MYC complex + NINJA => JAZ/MYC/NINJA complex
Location: nucleoplasm
Where:
  JAZ/MYC complex = complex of Ghost homologue of JAZ, MYC like
  MYC like = any of Homologues of MYC like (OS01G0235700), Homologues of MYC2
  Homologues of MYC like (OS01G0235700) = any of LOC104754272, LOC104784660, LOC104783228, LOC104738666, AIB, Csa10g029280, LOC104723479, LOC104759197
  Homologues of MYC2 = any of LOC104771945, Csa17g053090, Csa14g042820, Csa14g042810, Csa06g037710, Csa20g080920, LOC104760225, Csa11g030670, LOC104784189, LOC104731764, LOC104718542, LOC104760217, LOC104724689, LOC104724698
  NINJA = any of Homologues of NINJA (Os03g0419100), Homologues of NINJA (Os05g0558800)
  Homologues of NINJA (Os03g0419100) = any of LOC104780183, LOC104744278, Csa07g035930, LOC104755665, Csa16g030570, LOC104772668, LOC104730668, LOC104740034, LOC104710795, Csa05g085940
  Homologues of NINJA (Os05g0558800) = any of LOC104717305, LOC104721982
  JAZ/MYC/NINJA complex = complex of JAZ/MYC complex, NINJA
Next: step 2

Step 2: JAZ/MYC/NINJA binds TPL
JAZ/MYC/NINJA complex + Homologues of TPL/TPR1 (Os01g0254100) => JAZ/MYC/NINJA/TPL complex
Location: nucleoplasm
Where:
  Homologues of TPL/TPR1 (Os01g0254100) = any of LOC104781668, Csa15g021740, Csa10g029790, Csa19g023720, Csa11g034060, Csa12g053360
  JAZ/MYC/NINJA/TPL complex = complex of JAZ/MYC/NINJA complex, Homologues of TPL/TPR1 (Os01g0254100)
Next: step 3

Step 3: JAZ/MYC/NINJA/TPL binds HDA19
JAZ/MYC/NINJA/TPL complex + HDA19 like => JAZ/MYC/NINJA/TPL - HDA19
Location: nucleoplasm
Where:
  HDA19 like = any of LOC104773695, Homologues of HDA19 (Os08g0344100)
  Homologues of HDA19 (Os08g0344100) = any of Csa02g071510, Csa11g099980, Csa18g036630
  JAZ/MYC/NINJA/TPL - HDA19 = complex of JAZ/MYC/NINJA/TPL complex, HDA19 like
Next: step 4

Step 4: MYC induced transcription of JA induced genes
MYC like => MYC induced transcription
Location: nucleoplasm
Inhibitors (-): JAZ/MYC/NINJA/TPL - HDA19

Step 5: Jasmonate conjugation
(-)-jasmonate + ATP + L-Ile => Jasmonyl-isoleucine + AMP + PPi
Location: cytosol
Enzyme or catalyst: Homologues of JAR1 (Os01g0221100), ligase activity, forming carbon-nitrogen bonds (EC 6.3)
Where:
  L-Ile = L-isoleucine zwitterion
  Jasmonyl-isoleucine = (-)-Jasmonoyl-L-isoleucine
  Homologues of JAR1 (Os01g0221100) = any of LOC104793611, Csa05g002820, Csa04g065420
Next: step 6

Step 6: COI1 binds JA-Ile conjugate
Homologues of Os01g0853400 [cytosol] + Jasmonyl-isoleucine [cytosol] => COI1 bound to JA-Ile [cytoplasm]
Where:
  Homologues of Os01g0853400 = any of LOC104785430, Csa06g044120, LOC104782455
  COI1 bound to JA-Ile = complex of jasmonoyl-isoleucine, Homologues of Os01g0853400
  jasmonoyl-isoleucine = (-)-Jasmonoyl-L-isoleucine

Step 7: Transcription of OsOPR
Homologues of OsOPR7 (Os08g0459600) => Transcription of OsOPR
Location: nucleoplasm
Positive regulators: MYC like
Inhibitors (-): JAZ/MYC complex
Where:
  Homologues of OsOPR7 (Os08g0459600) = any of Csa15g058700, LOC104766577, LOC104699268

Step 8: SLR1 (Os03g0707600) [cytosol] Transcription repression by SLR1 [nucleoplasm]
Homologues of SLR1 (Os03g0707600) [cytosol] => Transcription repression by SLR1 [nucleoplasm]
Where:
  Homologues of SLR1 (Os03g0707600) = any of Csa06g001460, LOC104773707, LOC104755802, LOC104740179, LOC104710082, LOC104779468

Step 9: ORA59/ERF Like [nucleoplasm] upregulation of ERF [nucleoplasm]
Homologues of ORA59/ERF Like (Os03g0150200) => upregulation of ERF
Location: nucleoplasm
Where:
  Homologues of ORA59/ERF Like (Os03g0150200) = any of LOC104746809, LOC104788177

Genes (61): AIB, Csa02g071510, Csa04g065420, Csa05g002820, Csa05g085940, Csa06g001460, Csa06g037710, Csa06g044120, Csa07g035930, Csa10g029280, Csa10g029790, Csa11g030670, Csa11g034060, Csa11g099980, Csa12g053360, Csa14g042810, Csa14g042820, Csa15g021740, Csa15g058700, Csa16g030570, Csa17g053090, Csa18g036630, Csa19g023720, Csa20g080920, LOC104699268, LOC104710082, LOC104710795, LOC104717305, LOC104718542, LOC104721982, LOC104723479, LOC104724689, LOC104724698, LOC104730668, LOC104731764, LOC104738666, LOC104740034, LOC104740179, LOC104744278, LOC104746809, LOC104754272, LOC104755665, LOC104755802, LOC104759197, LOC104760217, LOC104760225, LOC104766577, LOC104771945, LOC104772668, LOC104773695, LOC104773707, LOC104779468, LOC104780183, LOC104781668, LOC104782455, LOC104783228, LOC104784189, LOC104784660, LOC104785430, LOC104788177, LOC104793611

Pathway: Jasmonic acid signaling
Plant Reactome R-CST-6787011

Part of: Hormone signaling, transport, and metabolism